gluconeogenesis III

Organism: Rosa chinensis
Source: RchinensisCyc enzyme list, placed on PMN pathways by enzyme name (computationally predicted pathway/genome database)

Identifier: PWY66-399
Pathway class: Gluconeogenesis
Linked pathways: pyruvate -> L-alanine + 2-oxoglutarate <=> pyruvate + L-glutamate -> (S)-lactate + NAD+ <=> pyruvate + NADH + H+; D-glucopyranose 6-phosphate -> glycogen biosynthesis
Expected taxonomic range: Metazoa
Evidence in the reference record: experimental
References: PMID 11544610, 10448530

Summary (from the reference record of this pathway):
General Background

Blood glucose levels in mammals are maintained during fasting by utilization of liver glycogen stores. When this reserve is depleted, glucose must be generated from non-sugar carbon substrates in the process known as gluconeogenesis. Most of the reactions in the process are the exact reversal of glycolysis reactions. However, the three reactions of glycolysis catalyzed by glucokinase/hexokinase, phosphofructokinase and pyruvate kinase that occur with a free energy change are circumvented during gluconeogenesis by using different enzymes.

Gluconeogenesis in mammals is perfomed primarily in the liver and to a lesser extent in the kidney cortex and intestine. The pathway is considered to start with pyruvate. The liver utilizes mainly lactate (EC 1.1.1.27) and alanine (EC 2.6.1.2) as the pyruvate source [PMID 458501]. Glycerol can also function as a gluconeogenic precursor, entering the pathway at the level of dihydroxyacetone phosphate (EC 2.7.1.30 and EC 1.1.1.8).

Lactate is formed in skeletal muscle cells during anaerobic glycolysis [PMID 14960150]. It is converted to pyruvate by lactate dehydrogenase. The conversion of glucose to lactate and back to glucose is referred to as the Cori cycle [PMID 5355347, 10484349].

In humans, gluconeogenesis occurs during periods of fasting or rigorous exercise. As carbohydrates are limited under these circumstances, it is often associated with ketosis. Hepatic gluconeogenesis is tightly regulated by the opposing actions of insulin and glucagon [PMID 19450513].

About this Pathway

In mammals gluconeogenesis is initiated in the mitochondria with the carboxylation of pyruvate to form oxaloacetate. This reaction is catalyzed by pyruvate carboxylase and requires 1 molecule of ATP [PMID 13840551]. The enzyme is stimulated by high levels of acetyl coA produced by β oxidation of fatty acids and inhibited by high levels of ADP [PMID 9597748].

Most of the remaining steps of gluconeogenesis occur in the cytosol. Since oxaloacetate cannot leave the mitochondria, two enzymes, mitochondrial malate dehydrogenase and cytosolic malate dehydrogenase, form part of a shuttle to transport oxaloacetate from the mitochondria to the cytosol. Oxaloacetate is first reduced to malate in an NADH-dependent reaction catalyzed by mitochondrial malate dehydrogenase. Malate is transported into the cytosol and oxidized back to oxaloacetate by cytosolic malate dehydrogenase [PMID 6849808].

The cytosolic phosphoenolpyruvate decarboxylase decarboxylates and phosphorylates oxaloacetate to form phosphoenolpyruvate at the expense of 1 mole of GTP [PMID 6304730]. The next steps are akin to reverse glycolysis, with the exception of the rate limiting step of gluconeogenesis, the conversion of fructose-1,6-bisphosphate to fructose-6-phosphate, which is catalyzed by the gluconeogenic enzyme fructose-1,6-bisphosphatase [PMID 8387495].

The final step of gluconeogenesis occurs in the lumen of the endoplasmic reticulum, where glucose-6-phosphate is hydrolyzed to glucose by glucose-6-phosphatase [PMID 12093795]. Glucose transporters in the endoplasmic reticulum membrane then shuttle glucose into the cytoplasm [PMID 8211187]. Since many tissues (for example, skeletal muscle) lack glucose-6-phosphatase, in these tissues gluconeogenesis is utilized for the synthesis of glycogen rather than free glucose.

Reactions in order:
1. pyruvate + hydrogen carbonate + ATP => H+ + oxaloacetate + ADP + phosphate (EC 6.4.1.1; PYRUVATE-CARBOXYLASE-RXN)
   enzyme: pyruvate carboxylase, encoded by RcHm_v2.0_Chr1g0371301
2. (S)-malate + NAD+ <=> oxaloacetate + NADH + H+ (EC 1.1.1.37; MALATE-DEH-RXN)
   enzyme: malate dehydrogenase, encoded by RcHm_v2.0_Chr3g0450811, RcHm_v2.0_Chr5g0023331, RcHm_v2.0_Chr5g0031491, RcHm_v2.0_Chr2g0091741, RcHm_v2.0_Chr6g0246321, RcHm_v2.0_Chr2g0140441, RcHm_v2.0_Chr6g0306591, RcHm_v2.0_Chr4g0393011, RcHm_v2.0_Chr1g0334961, RcHm_v2.0_Chr2g0109561, RcHm_v2.0_Chr7g0181501
3. oxaloacetate + GTP <=> CO2 + phosphoenolpyruvate + GDP (EC 4.1.1.32; 4.1.1.32-RXN)
   enzyme: phosphoenolpyruvate carboxykinase (GTP), encoded by RcHm_v2.0_Chr5g0054131, RcHm_v2.0_Chr1g0384481, RcHm_v2.0_Chr7g0233021, RcHm_v2.0_Chr2g0109721
4. phosphoenolpyruvate + H2O <=> 2-phospho-D-glycerate (EC 4.2.1.11; 2PGADEHYDRAT-RXN)
   enzyme: enolase, encoded by RcHm_v2.0_Chr5g0050161, RcHm_v2.0_Chr7g0214251, RcHm_v2.0_Chr5g0067961, RcHm_v2.0_Chr3g0472001, RcHm_v2.0_Chr7g0184181, RcHm_v2.0_Chr3g0496291, RcHm_v2.0_Chr6g0269331, RcHm_v2.0_Chr1g0375091
5. 2-phospho-D-glycerate <=> 3-phospho-D-glycerate (EC 5.4.2.11; RXN-15513)
   enzyme: phosphoglycerate mutase, encoded by RcHm_v2.0_Chr2g0115141, RcHm_v2.0_Chr1g0329291, RcHm_v2.0_Chr7g0239871, RcHm_v2.0_Chr6g0280561
6. 3-phospho-D-glycerate + ATP <=> 3-phospho-D-glyceroyl phosphate + ADP (EC 2.7.2.3; PHOSGLYPHOS-RXN)
   enzyme: phosphoglycerate kinase, encoded by RcHm_v2.0_Chr5g0024541, RcHm_v2.0_Chr5g0024551, RcHm_v2.0_Chr3g0470131, RcHm_v2.0_Chr6g0271801
7. H+ + 3-phospho-D-glyceroyl phosphate + NADH <=> D-glyceraldehyde 3-phosphate + phosphate + NAD+ (EC 1.2.1.12; GAPOXNPHOSPHN-RXN)
   enzyme: glyceraldehyde-3-phosphate dehydrogenase, encoded by RcHm_v2.0_Chr7g0209601, RcHm_v2.0_Chr2g0174371, RcHm_v2.0_Chr2g0174381, RcHm_v2.0_Chr2g0174391, RcHm_v2.0_Chr2g0174401, RcHm_v2.0_Chr1g0380411, RcHm_v2.0_Chr2g0176741, RcHm_v2.0_Chr7g0216231, RcHm_v2.0_Chr7g0218061, RcHm_v2.0_Chr5g0024101, RcHm_v2.0_Chr3g0486321, RcHm_v2.0_Chr7g0190831, RcHm_v2.0_Chr2g0151271, RcHm_v2.0_Chr4g0417541, RcHm_v2.0_Chr4g0431271
8. D-glyceraldehyde 3-phosphate <=> glycerone phosphate (EC 5.3.1.1; TRIOSEPISOMERIZATION-RXN)
   enzyme: triose-phosphate isomerase, encoded by RcHm_v2.0_Chr5g0064961, RcHm_v2.0_Chr6g0245261, RcHm_v2.0_Chr1g0367211
9. glycerone phosphate + D-glyceraldehyde 3-phosphate <=> β-D-fructofuranose 1,6-bisphosphate (EC 4.1.2.13; F16ALDOLASE-RXN)
   enzyme: fructose-bisphosphate aldolase, encoded by RcHm_v2.0_Chr5g0075371, RcHm_v2.0_Chr3g0472251, RcHm_v2.0_Chr3g0472261, RcHm_v2.0_Chr6g0267861, RcHm_v2.0_Chr4g0434081
   follows step 7
10. β-D-fructofuranose 1,6-bisphosphate + H2O => β-D-fructofuranose 6-phosphate + phosphate (EC 3.1.3.11; F16BDEPHOS-RXN; location: periplasm (sensu Gram-negative Bacteria), cytosol)
   enzyme: fructose-1,6-bisphosphatase, encoded by RcHm_v2.0_Chr3g0464191, RcHm_v2.0_Chr7g0225171, RcHm_v2.0_Chr7g0225281, RcHm_v2.0_Chr7g0225291, RcHm_v2.0_Chr7g0225311, RcHm_v2.0_Chr6g0270781, RcHm_v2.0_Chr6g0275641
11. β-D-fructofuranose 6-phosphate <=> α-D-glucose 6-phosphate (EC 5.3.1.9; PGLUCISOM-RXN)
   enzyme: glucose-6-phosphate isomerase, encoded by RcHm_v2.0_Chr5g0052031, RcHm_v2.0_Chr6g0245801, RcHm_v2.0_Chr6g0300881, RcHm_v2.0_Chr7g0237251, RcHm_v2.0_Chr7g0237271, RcHm_v2.0_Chr7g0237281, RcHm_v2.0_Chr7g0237311, RcHm_v2.0_Chr7g0237321, RcHm_v2.0_Chr6g0272701
12. D-glucopyranose 6-phosphate + H2O => D-glucopyranose + phosphate (EC 3.1.3.58, 3.1.3.9; RXN66-526; location: periplasm (sensu Gram-negative Bacteria))
   enzyme: glucose-6-phosphate phosphatase, encoded by RcHm_v2.0_Chr7g0191481

Genes (72): RcHm_v2.0_Chr1g0371301, RcHm_v2.0_Chr3g0450811, RcHm_v2.0_Chr5g0023331, RcHm_v2.0_Chr5g0031491, RcHm_v2.0_Chr2g0091741, RcHm_v2.0_Chr6g0246321, RcHm_v2.0_Chr2g0140441, RcHm_v2.0_Chr6g0306591, RcHm_v2.0_Chr4g0393011, RcHm_v2.0_Chr1g0334961, RcHm_v2.0_Chr2g0109561, RcHm_v2.0_Chr7g0181501, RcHm_v2.0_Chr5g0054131, RcHm_v2.0_Chr1g0384481, RcHm_v2.0_Chr7g0233021, RcHm_v2.0_Chr2g0109721, RcHm_v2.0_Chr5g0050161, RcHm_v2.0_Chr7g0214251, RcHm_v2.0_Chr5g0067961, RcHm_v2.0_Chr3g0472001, RcHm_v2.0_Chr7g0184181, RcHm_v2.0_Chr3g0496291, RcHm_v2.0_Chr6g0269331, RcHm_v2.0_Chr1g0375091, RcHm_v2.0_Chr2g0115141, RcHm_v2.0_Chr1g0329291, RcHm_v2.0_Chr7g0239871, RcHm_v2.0_Chr6g0280561, RcHm_v2.0_Chr5g0024541, RcHm_v2.0_Chr5g0024551, RcHm_v2.0_Chr3g0470131, RcHm_v2.0_Chr6g0271801, RcHm_v2.0_Chr7g0209601, RcHm_v2.0_Chr2g0174371, RcHm_v2.0_Chr2g0174381, RcHm_v2.0_Chr2g0174391, RcHm_v2.0_Chr2g0174401, RcHm_v2.0_Chr1g0380411, RcHm_v2.0_Chr2g0176741, RcHm_v2.0_Chr7g0216231, RcHm_v2.0_Chr7g0218061, RcHm_v2.0_Chr5g0024101, RcHm_v2.0_Chr3g0486321, RcHm_v2.0_Chr7g0190831, RcHm_v2.0_Chr2g0151271, RcHm_v2.0_Chr4g0417541, RcHm_v2.0_Chr4g0431271, RcHm_v2.0_Chr5g0064961, RcHm_v2.0_Chr6g0245261, RcHm_v2.0_Chr1g0367211, RcHm_v2.0_Chr5g0075371, RcHm_v2.0_Chr3g0472251, RcHm_v2.0_Chr3g0472261, RcHm_v2.0_Chr6g0267861, RcHm_v2.0_Chr4g0434081, RcHm_v2.0_Chr3g0464191, RcHm_v2.0_Chr7g0225171, RcHm_v2.0_Chr7g0225281, RcHm_v2.0_Chr7g0225291, RcHm_v2.0_Chr7g0225311, RcHm_v2.0_Chr6g0270781, RcHm_v2.0_Chr6g0275641, RcHm_v2.0_Chr5g0052031, RcHm_v2.0_Chr6g0245801, RcHm_v2.0_Chr6g0300881, RcHm_v2.0_Chr7g0237251, RcHm_v2.0_Chr7g0237271, RcHm_v2.0_Chr7g0237281, RcHm_v2.0_Chr7g0237311, RcHm_v2.0_Chr7g0237321, RcHm_v2.0_Chr6g0272701, RcHm_v2.0_Chr7g0191481
